PPIH: predicted functional interactions
Reactome functional interaction network. Organism: Homo sapiens.

- PPIH has a predicted functional interaction (classifier score) with CD2BP2 (0.88), MAGOH (0.94), PPWD1 (0.96), PRPF18 (0.94).